# RNA processing > pre-mRNA splicing > U2-type-intron-specific major spliceosome > U2 small nuclear ribonucleoprotein particle (snRNP) > splicing factor 3B complex

Organism: Zoysia japonica ssp. nagirizaki
Source: MapMan bin assignment (PLAZA 5.0)

RNA processing > pre-mRNA splicing > U2-type-intron-specific major spliceosome > U2 small nuclear ribonucleoprotein particle (snRNP) > splicing factor 3B complex > component SF3B1 (2):
Zjn_sc00029.1.g01390.1.am.mkhc, Zjn_sc00147.1.g00570.1.am.mkhc

RNA processing > pre-mRNA splicing > U2-type-intron-specific major spliceosome > U2 small nuclear ribonucleoprotein particle (snRNP) > splicing factor 3B complex > component SF3B2 (1):
Zjn_sc00068.1.g03810.1.sm.mkhc

RNA processing > pre-mRNA splicing > U2-type-intron-specific major spliceosome > U2 small nuclear ribonucleoprotein particle (snRNP) > splicing factor 3B complex > component SF3B3 (2):
Zjn_sc00045.1.g04390.1.am.mkhc, Zjn_sc00037.1.g04820.1.am.mk

RNA processing > pre-mRNA splicing > U2-type-intron-specific major spliceosome > U2 small nuclear ribonucleoprotein particle (snRNP) > splicing factor 3B complex > component SF3B6 (1):
Zjn_sc00014.1.g08210.1.sm.mk

Identifier: 16.2.1.2.4
Parent bin: RNA processing > pre-mRNA splicing > U2-type-intron-specific major spliceosome > U2 small nuclear ribonucleoprotein particle (snRNP)
Child terms with annotated genes: RNA processing > pre-mRNA splicing > U2-type-intron-specific major spliceosome > U2 small nuclear ribonucleoprotein particle (snRNP) > splicing factor 3B complex > component SF3B1 (2); RNA processing > pre-mRNA splicing > U2-type-intron-specific major spliceosome > U2 small nuclear ribonucleoprotein particle (snRNP) > splicing factor 3B complex > component SF3B2 (1); RNA processing > pre-mRNA splicing > U2-type-intron-specific major spliceosome > U2 small nuclear ribonucleoprotein particle (snRNP) > splicing factor 3B complex > component SF3B3 (2); RNA processing > pre-mRNA splicing > U2-type-intron-specific major spliceosome > U2 small nuclear ribonucleoprotein particle (snRNP) > splicing factor 3B complex > component SF3B6 (1)
